One subsystem of AGORA2 Erysipelatoclostridium ramosum ERR171271, a genome-scale metabolic model of Erysipelatoclostridium ramosum ERR171271, version 2.01: 17 reactions and 14 genes.

1. 4-amino-4-deoxychorismate synthase, EC 2.6.1.85
   chorismate + L-glutamine → 4-amino-4-deoxychorismate + L-glutamate  (cytosol)
   Genes: ERR171271.contigs.RAST.CDS.3422

2. dihydrofolate synthase, EC 6.3.2.12
   ATP + Dihydropteroate + L-glutamate → ADP + 7,8-Dihydrofolate + H+ + phosphate  (cytosol)
   Genes: (ERR171271.contigs.RAST.CDS.1300 or ERR171271.contigs.RAST.CDS.3357) and (ERR171271.contigs.RAST.CDS.3357 or ERR171271.contigs.RAST.CDS.1300)

3. dihydrofolate reductase, EC 1.5.1.3
   7,8-Dihydrofolate + NADP+ ⇌ Folate + NADPH  (cytosol)
   Genes: ERR171271.contigs.RAST.CDS.3311 or ERR171271.contigs.RAST.CDS.2229 or ERR171271.contigs.RAST.CDS.1979

4. Dihydrofolate Reductase, EC 1.5.1.3
   7,8-Dihydrofolate + H+ + NADPH ⇌ NADP+ + 5,6,7,8-Tetrahydrofolate  (cytosol)
   Genes: ERR171271.contigs.RAST.CDS.3311 or ERR171271.contigs.RAST.CDS.2229 or ERR171271.contigs.RAST.CDS.1979

5. TetrahydrofolateL-glutamate gamma-ligase (ADP-forming), EC 6.3.2.17
   ATP + L-glutamate + 5,6,7,8-Tetrahydrofolate → ADP + H+ + phosphate + Tetrahydrofolyl-[Glu](2)  (cytosol)
   Genes: (ERR171271.contigs.RAST.CDS.1300 or ERR171271.contigs.RAST.CDS.3357) and (ERR171271.contigs.RAST.CDS.3357 or ERR171271.contigs.RAST.CDS.1300)

6. Formate-Tetrahydrofolate Ligase, EC 6.3.2.17
   ATP + Formate + 5,6,7,8-Tetrahydrofolate → 10-Formyltetrahydrofolate + ADP + phosphate  (cytosol)
   Genes: ERR171271.contigs.RAST.CDS.326

7. Folylpolyglutamate Synthetase (10Fthf), EC 6.3.2.17
   10-Formyltetrahydrofolate + ATP + 4 L-glutamate → 10-formyltetrahydrofolate-[Glu](5) + ADP + 3 H2O + H+ + phosphate  (cytosol)
   Genes: (ERR171271.contigs.RAST.CDS.3357 or ERR171271.contigs.RAST.CDS.1300) and (ERR171271.contigs.RAST.CDS.1300 or ERR171271.contigs.RAST.CDS.3357)

8. Methenyltetrahydrofolate Cyclohydrolase, EC 3.5.4.9
   H2O + 5,10-Methenyltetrahydrofolate ⇌ 10-Formyltetrahydrofolate + H+  (cytosol)
   Genes: ERR171271.contigs.RAST.CDS.326 or (ERR171271.contigs.RAST.CDS.433 and ERR171271.contigs.RAST.CDS.433)

9. alkaline phosphatase (Dihydroneopterin), EC 3.1.3.1
   7,8-dihydroneopterin 3-triphosphate(4-) + 3 H2O → Dihydroneopterin + 2 H+ + 3 phosphate  (cytosol)
   Genes: ERR171271.contigs.RAST.CDS.2969 or ERR171271.contigs.RAST.CDS.2855

10. Meso-diaminopimelate D-dehydrogenase, EC 1.4.1.16
   meso-2,6-Diaminoheptanedioate + H2O + NADP+ ⇌ H+ + L-2-Amino-6-oxopimelate + NADPH + Ammonium  (cytosol)
   Genes: ERR171271.contigs.RAST.CDS.3821

11. 5-Formethyltetrahydrofolate Cyclo-Ligase, EC 6.3.3.2
   5-formyltetrahydrofolate(2-) + ATP → ADP + 5,10-Methenyltetrahydrofolate + phosphate  (cytosol)
   Genes: ERR171271.contigs.RAST.CDS.290

12. Methylenetetrahydrofolate Dehydrogenase (NADP), EC 1.5.1.5
   5,10-Methylenetetrahydrofolate + NADP+ ⇌ 5,10-Methenyltetrahydrofolate + NADPH  (cytosol)
   Genes: ERR171271.contigs.RAST.CDS.433 and ERR171271.contigs.RAST.CDS.433

13. methylenetetrahydrofolate reductase NADPH2, EC 1.5.1.20
   5-Methyltetrahydrofolate + NADP+ ⇌ 2 H+ + 5,10-Methylenetetrahydrofolate + NADPH  (cytosol)
   Genes: ERR171271.contigs.RAST.CDS.2399

14. GTP 7, 8-8, 9-Dihydrolase, EC 3.5.4.16
   GTP + H2O → Formamidopyrimidine nucleoside triphosphate  (cytosol)
   Genes: ERR171271.contigs.RAST.CDS.3694

15. Formamidopyrimidine Nucleoside Triphosphate 7, 8-8, 9-Dihydrolase, EC 3.5.4.16
   Formamidopyrimidine nucleoside triphosphate + H2O → 2,5-Diaminopyrimidine nucleoside triphosphate + Formate + H+  (cytosol)
   Genes: ERR171271.contigs.RAST.CDS.3694

16. GTP 7, 8-8, 9-Dihydrolase, EC 3.5.4.16
   2,5-Diaminopyrimidine nucleoside triphosphate → 2,5-Diamino-6-(5-triphosphoryl-3,4-trihydroxy-2-oxopentyl)- amino-4-oxopyrimidine  (cytosol)
   Genes: ERR171271.contigs.RAST.CDS.3694

17. 2-Amino-4-Hydroxy-6- (Erythro-1, 2, 3-Trihydroxypropyl) Dihydropteridine Triphosphate 7, 8-8, 9-Dihydrolase, EC 3.5.4.16
   7,8-dihydroneopterin 3-triphosphate(4-) + H2O → 2,5-Diamino-6-(5-triphosphoryl-3,4-trihydroxy-2-oxopentyl)- amino-4-oxopyrimidine  (cytosol)
   Genes: ERR171271.contigs.RAST.CDS.3694

Subsystem: Folate metabolism